One carbon pool by folate - Bacteroides zhangwenhongii
KEGG pathway bza00670
Organism: Bacteroides zhangwenhongii (Prokaryotes > Bacteria > Bacteroidota > Bacteroides)
The steps and any description are KEGG's general ones. This genome's genes are matched to them by orthology.
Only part of this genome's gene assignments is listed here.
Class: Metabolism > Metabolism of cofactors and vitamins

C1-unit interconversion, prokaryotes (module M00140, partly present)
Step 1: Tetrahydrofolate <=> 5,10-Methylenetetrahydrofolate. 5,10-Methylenetetrahydrofolate + Glycine + H2O <=> Tetrahydrofolate + L-Serine (R00945, EC 2.1.2.1). Catalysed by glycine hydroxymethyltransferase: glyA (ACNOHN_16485).
Step 2: 5,10-Methylenetetrahydrofolate <=> 5,10-Methenyltetrahydrofolate. 5,10-Methylenetetrahydrofolate + NADP+ <=> 5,10-Methenyltetrahydrofolate + NADPH (R01220, EC 1.5.1.5). Catalysed by methylenetetrahydrofolate dehydrogenase (NADP+) / methenyltetrahydrofolate cyclohydrolase: folD (ACNOHN_10940).
Step 3: 5,10-Methenyltetrahydrofolate <=> 10-Formyltetrahydrofolate. 5,10-Methenyltetrahydrofolate + H2O <=> 10-Formyltetrahydrofolate + H+ (R01655, EC 3.5.4.9). Catalysed by methylenetetrahydrofolate dehydrogenase (NADP+) / methenyltetrahydrofolate cyclohydrolase: folD.
Step 4: 10-Formyltetrahydrofolate <=> Tetrahydrofolate. Reaction R00943.

Methionine degradation (module M00035, partly present)
Step 1: L-Methionine => S-Adenosyl-L-methionine. Orthophosphate + Diphosphate + S-Adenosyl-L-methionine <=> ATP + L-Methionine + H2O (R00177, EC 2.5.1.6). Catalysed by S-adenosylmethionine synthetase: metK (ACNOHN_04300).
Step 2: S-Adenosyl-L-methionine => S-Adenosyl-L-homocysteine. S-Adenosyl-L-methionine + DNA cytosine <=> S-Adenosyl-L-homocysteine + 5-Methylcytosine in DNA (R04858, EC 2.1.1.37). Catalysed by DNA (cytosine-5)-methyltransferase 1: ACNOHN_16985.
Step 3: S-Adenosyl-L-homocysteine => L-Homocysteine. S-Adenosyl-L-homocysteine + H2O <=> Adenosine + L-Homocysteine (R00192, EC 3.13.2.1). Catalysed by adenosylhomocysteinase: ahcY (ACNOHN_06870).
Step 4: L-Serine + L-Homocysteine => L-Cystathionine. Reaction R01290.

Further reactions
5-Methyltetrahydrofolate <=> Tetrahydrofolate. 5-Methyltetrahydrofolate + L-Homocysteine <=> Tetrahydrofolate + L-Methionine (R00946, EC 2.1.1.13). Catalysed by 5-methyltetrahydrofolate--homocysteine methyltransferase: metH (ACNOHN_20245).
Tetrahydrofolate <=> 5,10-Methylenetetrahydrofolate. [Protein]-S8-aminomethyldihydrolipoyllysine + Tetrahydrofolate <=> Dihydrolipoylprotein + 5,10-Methylenetetrahydrofolate + Ammonia (R04125, EC 2.1.2.10). Catalysed by glycine cleavage system T protein (aminomethyltransferase): gcvT (ACNOHN_21400).
5,10-Methylenetetrahydrofolate => 5-Methyltetrahydrofolate. 5-Methyltetrahydrofolate + NAD+ <=> 5,10-Methylenetetrahydrofolate + NADH + H+ (R07168, EC 1.5.1.54). Catalysed by methylenetetrahydrofolate reductase (NADH): metF (ACNOHN_01540).
5,10-Methenyltetrahydrofolate => Folinic acid. Folinic acid <=> 5,10-Methenyltetrahydrofolate + H2O (R02300, EC 2.1.2.10). Catalysed by glycine cleavage system T protein (aminomethyltransferase): gcvT.
10-Formyltetrahydrofolate => Tetrahydrofolate. 10-Formyltetrahydrofolate + H2O <=> Formate + Tetrahydrofolate (R00944, EC 3.5.1.10). Catalysed by formyltetrahydrofolate deformylase: purU (ACNOHN_14440).

Other genes on the map
lpdA (ACNOHN_04365): dihydrolipoyl dehydrogenase [K00382; EC 1.8.1.4]
lpdA (ACNOHN_20915): dihydrolipoyl dehydrogenase [K00382; EC 1.8.1.4]
gcvH (ACNOHN_07665): glycine cleavage system H protein [K02437]
